Organism: Tricholomella constricta. Proteins placed by automatic annotation (unreviewed entries).

Other members. Genes: D9615_003388 (A0A8H5M872)

Pathway: GDP-L-fucose biosynthesis via de novo pathway (nucleotide-sugar biosynthesis) in Tricholomella constricta.
